L-arginine biosynthesis in Legionella waltersii

Class: Amino-acid biosynthesis. Proteins placed by automatic annotation (unreviewed entries).

Sub-pathway: N(2)-acetyl-L-ornithine from L-glutamate
Step 4 of 4: acetylornithine transaminase (EC 2.6.1.11). Genes: argD (Lwal_2176, A0A0W1A561)
  N(2)-acetyl-L-ornithine + 2-oxoglutarate = N-acetyl-L-glutamate 5-semialdehyde + L-glutamate [RHEA:18049]

Sub-pathway: carbamoyl phosphate from bicarbonate
Step 1 of 1: carbamoyl-phosphate synthase (glutamine-hydrolyzing) (EC 6.3.5.5). Genes: carA (Lwal_0548, A0A0W1AMM4)
  hydrogencarbonate + L-glutamine + 2 ATP + H2O = carbamoyl phosphate + L-glutamate + 2 ADP + phosphate + 2 H(+) [RHEA:18633]
  L-glutamine + H2O = L-glutamate + NH4(+) [RHEA:15889]
Step 1 of 1: carbamoyl-phosphate synthase (glutamine-hydrolyzing) (EC 6.3.5.5); carbamoyl-phosphate synthase (ammonia) (EC 6.3.4.16). Genes: carB (Lwal_1286, A0A0W1ACZ6)
  hydrogencarbonate + L-glutamine + 2 ATP + H2O = carbamoyl phosphate + L-glutamate + 2 ADP + phosphate + 2 H(+) [RHEA:18633]
  hydrogencarbonate + NH4(+) + 2 ATP = carbamoyl phosphate + 2 ADP + phosphate + 2 H(+) [RHEA:18029]

Sub-pathway: L-arginine from L-ornithine and carbamoyl phosphate
Step 2 of 3: argininosuccinate synthase (EC 6.3.4.5). Genes: argG (Lwal_1758, A0A0W1AB49)
  L-citrulline + L-aspartate + ATP = 2-(N(omega)-L-arginino)succinate + AMP + diphosphate + H(+) [RHEA:10932]
Step 3 of 3: argininosuccinate lyase (EC 4.3.2.1). Genes: argH (Lwal_1757, A0A0W1AAF2)
  2-(N(omega)-L-arginino)succinate = fumarate + L-arginine [RHEA:24020]

Not placed at a step:
Other members. Genes: argR (Lwal_1762, A0A0W1AAL7)
